Solute transport > carrier-mediated transport > MFS superfamily > small solute transporter (BT1)
Aquilegia oxysepala, MapMan bin assignment (PLAZA 5.0)

Identifier: 24.2.2.5
Parent bin: Solute transport > carrier-mediated transport > MFS superfamily

Genes assigned to this bin (6):
Aqoxy2G03757, Aqoxy3G02003, Aqoxy3G03171, Aqoxy5G00448, Aqoxy7G02392, Aqoxy7G03326
